Protein neddylation in Anolis carolinensis

Class: Protein modification. Proteins placed by automatic annotation (unreviewed entries).

Other members. Genes: uba3 (G1KR05), nae1 (H9G6E9)
